Organism: Tabrizicola oligotrophica. Proteins placed by automatic annotation (unreviewed entries).

Sub-pathway: L-homocysteine from S-adenosyl-L-homocysteine
Step 1 of 1: adenosylhomocysteinase (EC 3.13.2.1). Genes: ahcY (G4Z14_08470, A0A6M0QUL7)
  S-adenosyl-L-homocysteine + H2O = L-homocysteine + adenosine [RHEA:21708]

Pathway: L-homocysteine biosynthesis (amino-acid biosynthesis) in Tabrizicola oligotrophica.
